Biosynthesis of various antibiotics - Piscinibacterium candidicorallinum
KEGG pathway pcaz00998
Organism: Piscinibacterium candidicorallinum (Prokaryotes > Bacteria > Betaproteobacteria > Piscinibacterium)
Genes are placed on KEGG's reference pathway by orthology. The organism may not use every step.
Only part of this genome's gene assignments is listed here.
Class: Metabolism > Biosynthesis of other secondary metabolites

## Reactions
  Anthraniloyl-CoA => 2-Methylquinolin-4-ol. Anthraniloyl-CoA + 2 Malonyl-CoA <=> 2-Methylquinolin-4-ol + 3 CO2 + 3 CoA (R12049, EC 2.3.1.-). Catalysed by acyl carrier protein: acpP (ACMDW7_07815).
